Methylamine degradation in Francisella opportunistica

Class: One-carbon metabolism. Proteins placed by automatic annotation (unreviewed entries).

Other members. Genes: CGC43_03820 (A0A345JR22)
